Chromatin organisation > post-translational histone modification > histone acetylation > NuA4 histone acetyltransferase complex > Piccolo module > acetyltransferase component HAM
Medicago truncatula, MapMan bin assignment (PLAZA 5.0)

Identifier: 12.3.1.1.1.3
Parent bin: Chromatin organisation > post-translational histone modification > histone acetylation > NuA4 histone acetyltransferase complex > Piccolo module

Genes assigned to this bin (1):
- Medtr3g007710
